Organism: Clostridium luticellarii. Proteins placed by automatic annotation (unreviewed entries).

Member: glucosamine-1-phosphate N-acetyltransferase (EC 2.3.1.157); UDP-N-acetylglucosamine diphosphorylase (EC 2.7.7.23). Genes: glmU (CLLU_13620, A0A2T0BNZ2)
  alpha-D-glucosamine 1-phosphate + acetyl-CoA = N-acetyl-alpha-D-glucosamine 1-phosphate + CoA + H(+) [RHEA:13725]
  N-acetyl-alpha-D-glucosamine 1-phosphate + UTP + H(+) = UDP-N-acetyl-alpha-D-glucosamine + diphosphate [RHEA:13509]

Pathway: LPS lipid A biosynthesis (bacterial outer membrane biogenesis) in Clostridium luticellarii.
